Pathway: Lipopolysaccharide biosynthesis - Prevotella intermedia
KEGG pathway pit00540
Organism: Prevotella intermedia (Prokaryotes > Bacteria > Bacteroidota > Prevotella)
Projected from a reference pathway through KEGG orthologs, so not all of it need apply to this organism.
Class: Metabolism > Glycan biosynthesis and metabolism

KDO2-lipid A biosynthesis, Raetz pathway, LpxL-LpxM type (module M00060, partly present)
1. UDP-N-acetyl-alpha-D-glucosamine => UDP-3-O-(3-hydroxytetradecanoyl)-N-acetylglucosamine. (3R)-3-Hydroxytetradecanoyl-[acyl-carrier protein] + UDP-N-acetyl-alpha-D-glucosamine <=> Acyl-carrier protein + UDP-3-O-(3-hydroxytetradecanoyl)-N-acetylglucosamine (R04567, EC 2.3.1.129). Catalysed by UDP-N-acetylglucosamine acyltransferase: lpxA (PIN17_A1657).
2. UDP-3-O-(3-hydroxytetradecanoyl)-N-acetylglucosamine => UDP-3-O-(3-hydroxytetradecanoyl)-D-glucosamine. UDP-3-O-(3-hydroxytetradecanoyl)-N-acetylglucosamine + H2O <=> UDP-3-O-(3-hydroxytetradecanoyl)-D-glucosamine + Acetate (R04587, EC 3.5.1.108). Catalysed by UDP-3-O-[3-hydroxymyristoyl] N-acetylglucosamine deacetylase / 3-hydroxyacyl-[acyl-carrier-protein] dehydratase: fabZ (PIN17_A1656).
3. UDP-3-O-(3-hydroxytetradecanoyl)-D-glucosamine => UDP-2,3-bis(3-hydroxytetradecanoyl)glucosamine. UDP-3-O-(3-hydroxytetradecanoyl)-D-glucosamine + (3R)-3-Hydroxytetradecanoyl-[acyl-carrier protein] <=> UDP-2,3-bis(3-hydroxytetradecanoyl)glucosamine + Acyl-carrier protein (R04550, EC 2.3.1.191). Catalysed by UDP-3-O-[3-hydroxymyristoyl] glucosamine N-acyltransferase: lpxD (PIN17_A1655).
4. UDP-2,3-bis(3-hydroxytetradecanoyl)glucosamine => Lipid X. UDP-2,3-bis(3-hydroxytetradecanoyl)glucosamine + H2O <=> UMP + Lipid X (R04549, EC 3.6.1.54). Catalysed by UDP-2,3-diacylglucosamine hydrolase: PIN17_A0709.
5. UDP-2,3-bis(3-hydroxytetradecanoyl)glucosamine + Lipid X => Lipid A disaccharide. UDP-2,3-bis(3-hydroxytetradecanoyl)glucosamine + Lipid X <=> UDP + Lipid A disaccharide (R04606, EC 2.4.1.182). Catalysed by lipid-A-disaccharide synthase: lpxB (PIN17_A0109).
6. Lipid A disaccharide => 2,3,2'3'-Tetrakis(3-hydroxytetradecanoyl)-D-glucosaminyl-1,6-beta-D-glucosamine 1,4'-bisphosphate. ATP + Lipid A disaccharide <=> ADP + 2,3,2'3'-Tetrakis(3-hydroxytetradecanoyl)-D-glucosaminyl-1,6-beta-D-glucosamine 1,4'-bisphosphate (R04657, EC 2.7.1.130). Catalysed by tetraacyldisaccharide 4'-kinase: lpxK (PIN17_A1803).
7. 2,3,2'3'-Tetrakis(3-hydroxytetradecanoyl)-D-glucosaminyl-1,6-beta-D-glucosamine 1,4'-bisphosphate => 3-Deoxy-D-manno-octulosonyl-lipid IV(A). 2,3,2'3'-Tetrakis(3-hydroxytetradecanoyl)-D-glucosaminyl-1,6-beta-D-glucosamine 1,4'-bisphosphate + CMP-3-deoxy-D-manno-octulosonate <=> 3-Deoxy-D-manno-octulosonyl-lipid IV(A) + CMP (R04658, EC 2.4.99.12). Catalysed by 3-deoxy-D-manno-octulosonic-acid transferase: waaA (PIN17_A0931).
8. 3-Deoxy-D-manno-octulosonyl-lipid IV(A) => KDO2-lipid IVA. 3-Deoxy-D-manno-octulosonyl-lipid IV(A) + CMP-3-deoxy-D-manno-octulosonate <=> KDO2-lipid IVA + CMP (R05074, EC 2.4.99.13). Catalysed by 3-deoxy-D-manno-octulosonic-acid transferase: waaA.
9. KDO2-lipid IVA => Lauroyl-KDO2-lipid IV(A). Dodecanoyl-[acyl-carrier protein] + KDO2-lipid IVA <=> Lauroyl-KDO2-lipid IV(A) + Acyl-carrier protein (R05146, EC 2.3.1.241). Catalysed by Kdo2-lipid IVA lauroyltransferase/acyltransferase: PIN17_A0664.
10. Lauroyl-KDO2-lipid IV(A) => KDO2-lipid A. Reaction R05075. No gene is listed for this step.

Further reactions
  Octadecanoyl-[acyl-carrier protein] + H. pylori KDO2-lipid IVA <=> Stearoyl-KDO2-lipid IVA + Acyl-carrier protein (R12193, EC 2.3.1.-). Catalysed by Kdo2-lipid IVA lauroyltransferase/acyltransferase: PIN17_A0664.
  3-Deoxy-D-manno-octulosonyl-lipid IV(A) + CMP-3-deoxy-D-manno-octulosonate <=> Di[3-deoxy-D-manno-octulosonyl]-lipid IV(A) + CMP (R06285, EC 2.4.99.13). Catalysed by 3-deoxy-D-manno-octulosonic-acid transferase: waaA.

Other genes on the map
  PIN17_A0284: arylsulfatase [K19353; EC 2.7.8.-]
